Organism: Oryza brachyantha
Source: MapMan bin assignment (PLAZA 5.0)

Genes assigned to this bin (1):
- LOC102699839 (proteasome subunit alpha type-1)

MapMan bin: Protein homeostasis > ubiquitin-proteasome system > 26S proteasome > 20S core particle > alpha-type components > component alpha type-6
Identifier: 19.2.5.1.1.6
Parent bin: Protein homeostasis > ubiquitin-proteasome system > 26S proteasome > 20S core particle > alpha-type components
